S-adenosylmethioninamine biosynthesis in Rhizopus delemar RA 99-880

Class: Amine and polyamine biosynthesis. Proteins placed by automatic annotation (unreviewed entries).

Other members. Genes: RO3G_02557 (I1BNS3), RO3G_05697 (I1BXR2)
